One subsystem of AGORA2 Haemophilus pittmaniae HK 85, a genome-scale metabolic model of Haemophilus pittmaniae HK 85, version 2.01: 7 reactions and 6 genes.
Reactions are grouped by the subsystem they have in other AGORA2 strains.

reaction | equation | compartment | EC | gene rule | PMID
Alanine Racemase | L-alanine ⇌ D-alanine | cytoplasm | 5.1.1.1 | HMPREF9952_RS07755 | -
D-alanine--D-alanine ligase (EC 6.3.2.4) | 2 D-alanine + ATP → ADP + D-Alanyl-D-alanine + proton + hydrogenphosphate | cytoplasm | 6.3.2.4 | - | -
Argininosuccinate Lyase | N(omega)-(L-Arginino)succinate ⇌ L-arginine + Fumarate | cytoplasm | 4.3.2.1 | HMPREF9952_RS01265 | -
asparagine synthetase | L-aspartate + ATP + Ammonium → AMP + L-asparagine + proton + Diphosphate | cytoplasm | 6.3.1.1 | HMPREF9952_RS01485 | -
L-Asparagine Amidohydrolase / Cyanoamino Acid Metabolism / Nitrogen Metabolism Ec:3.5.1.1 Ec:3.5.1.38 | L-asparagine + Water → L-aspartate + Ammonium | cytoplasm | 3.5.1.38 | HMPREF9952_RS04550 | -
L-aspartase | L-aspartate → Fumarate + Ammonium | cytoplasm | 4.3.1.1 | HMPREF9952_RS01730 | -
Aspartate Transaminase | 2-Oxoglutarate + L-aspartate ⇌ L-glutamate + Oxaloacetate | cytoplasm | 2.6.1.1 | HMPREF9952_RS09145 | -

Subsystem: Alanine and aspartate metabolism